Organism: Clostridium cylindrosporum DSM 605. Proteins placed by automatic annotation (unreviewed entries).

Sub-pathway: phosphatidylethanolamine from CDP-diacylglycerol
Step 2 of 2: phosphatidylserine decarboxylase (EC 4.1.1.65). Genes: psd (CLCY_1c00650, A0A0J8FYY4)
  a 1,2-diacyl-sn-glycero-3-phospho-L-serine + H(+) = a 1,2-diacyl-sn-glycero-3-phosphoethanolamine + CO2 [RHEA:20828]

Pathway: phosphatidylethanolamine biosynthesis (phospholipid metabolism) in Clostridium cylindrosporum DSM 605.
